One subsystem of Lelliottia_amnigena_S16_bc16_testmultiplegenomes (TheMEMOLab/SalmonMicrobialGenomeAtlas_SMGA), a genome-scale metabolic model of Lelliottia amnigena: 3 reactions and 1 gene.

1. Myo-Inositol 1-Phosphatase, EC 3.1.3.25
   H2O + 1D-myo-inositol 1-phosphate(2-) → myo-inositol + phosphate  (cytosol)
   Genes: Lelliottia_amnigena_S16_bc16__testmultiplegenomes.RAST.CDS.3717

2. Myo-Inositol 3-Phosphatase, EC 3.1.3.25
   H2O + 1D-myo-inositol 3-phosphate(2-) → myo-inositol + phosphate  (cytosol)
   Genes: Lelliottia_amnigena_S16_bc16__testmultiplegenomes.RAST.CDS.3717

3. Myo-Inositol 4-Phosphatase, EC 3.1.3.25
   H2O + 1D-myo-inositol 4-phosphate(2-) → myo-inositol + phosphate  (cytosol)
   Genes: Lelliottia_amnigena_S16_bc16__testmultiplegenomes.RAST.CDS.3717

Subsystem: Inositol phosphate metabolism